# Methylmalonic Aciduria Due to Cobalamin-Related Disorders (SMP0125620)

Organism: Homo sapiens
Category: Metabolite Pathway / Disease

## Summary
Methylcobalamin (MeCbl) is the cofactor of methionine synthase and involved in the conversion of homocysteine to methionine. Adenosylcobalamin (AdoCbl) is a cofactor for methylmalonyl CoA mutase converting methylmalonic acid into succinic acid. Methylmalonyl-CoA mutase is involved in key metabolic pathways, catalyzing the isomerization of methylmalonyl-CoA to succinyl-CoA. It requires its Vitamin B12 derived prosthetic group, adenosylcobalamin, to function.It catalyzes the isomerization of methylmalonyl-CoA to succinyl-CoA. It requires its Vitamin B12 derived prosthetic group, adenosylcobalamin, to function. Defects in these cofactors for methylmalonyl CoA mutase cause accumulation of ammonia in blood; methylmalonic acid in plasma; creatinine and uric acid in serum; 3-Aminoisobutyric acid, 3-Hydroxypropionic acid, 3-Hydroxyvaleric acid, glycine, methylcitric acid and methylmalonic acid in urine; and methylmalonic acid in spinal fluid. Symptoms include anemia, dehydration, growth retardation, nephrosis, respiratory distress and metabolic acidosis.

## Reactions among these elements
1. β-Alanine => β-Alanine (the change is not specified); enzyme: 4-aminobutyrate aminotransferase, mitochondrial (ABAT)
2. β-Alanine + Oxoglutaric acid => Malonic semialdehyde + L-Glutamic acid; enzyme: 4-aminobutyrate aminotransferase, mitochondrial (ABAT)
3. Malonic semialdehyde + Coenzyme A + NAD => Acetyl-CoA + Carbon dioxide + NADH; enzyme: Methylmalonate-semialdehyde dehydrogenase [acylating], mitochondrial (ALDH6A1)
4. 2 Acetyl-CoA <=> Acetoacetyl-CoA + Coenzyme A; enzyme: Acetyl-CoA acetyltransferase, mitochondrial (ACAT1)
5. 2 Acetyl-CoA <=> Acetoacetyl-CoA; enzyme: Acetyl-CoA acetyltransferase, mitochondrial (ACAT1)
6. Acetyl-CoA => Malonyl-CoA; enzyme: Acetyl-CoA carboxylase 1 (ACACA)
7. Malonyl-CoA => Acetyl-CoA + Carbon dioxide; enzyme: Malonyl-CoA decarboxylase, mitochondrial (MLYCD)
8. Malonic semialdehyde => Acetyl-CoA; enzyme: Methylmalonate-semialdehyde dehydrogenase [acylating], mitochondrial (ALDH6A1)
9. β-Alanine => Malonic semialdehyde; enzyme: 4-aminobutyrate aminotransferase, mitochondrial (ABAT)
10. (S)-Methylmalonic acid semialdehyde + Water + NAD + Coenzyme A => Propionyl-CoA + NADH + Hydrogen carbonate; enzyme: Methylmalonate-semialdehyde dehydrogenase [acylating], mitochondrial (ALDH6A1)
11. Propionyl-CoA + Adenosine monophosphate + Pyrophosphate <=> Propinol adenylate + Adenosine triphosphate + Pantetheine; enzyme: Acetyl-coenzyme A synthetase 2-like, mitochondrial (ACSS1), Acyl-CoA synthetase short-chain family member 3, mitochondrial (ACSS3)
12. Propinol adenylate <=> Propionic acid + Adenosine monophosphate; enzyme: Acyl-CoA synthetase short-chain family member 3, mitochondrial (ACSS3), Acetyl-coenzyme A synthetase 2-like, mitochondrial (ACSS1)
13. Propinol adenylate <=> Propionyl-CoA; enzyme: Acetyl-coenzyme A synthetase 2-like, mitochondrial (ACSS1)
14. Propionyl-CoA + Adenosine triphosphate + Hydrogen carbonate => S-Methylmalonyl-CoA + Adenosine diphosphate + Phosphate; enzyme: Propionyl-CoA carboxylase alpha chain, mitochondrial (PCCA), Propionyl-CoA carboxylase beta chain, mitochondrial (PCCB)
15. S-Methylmalonyl-CoA => R-Methylmalonyl-CoA; enzyme: Methylmalonyl-CoA epimerase, mitochondrial (MCEE)
16. R-Methylmalonyl-CoA <=> Succinyl-CoA; enzyme: Methylmalonyl-CoA mutase, mitochondrial (MMUT)
17. Propionyl-CoA + Hydrogen carbonate + Adenosine triphosphate => S-Methylmalonyl-CoA + Adenosine diphosphate + Hydrogen; enzyme: Propionyl-CoA carboxylase (PCCA, PCCB)
18. Propionyl-CoA => S-Methylmalonyl-CoA; enzyme: Propionyl-CoA carboxylase alpha chain, mitochondrial (PCCA), Propionyl-CoA carboxylase beta chain, mitochondrial (PCCB)
19. Propinol adenylate <=> Propionic acid; enzyme: Acetyl-coenzyme A synthetase 2-like, mitochondrial (ACSS1), Acyl-CoA synthetase short-chain family member 3, mitochondrial (ACSS3)
20. Adenosine triphosphate + Hydrogen carbonate + Acetyl-CoA => Phosphoric acid + Adenosine diphosphate + Malonyl-CoA; enzyme: Acetyl-CoA carboxylase 1 (ACACA)
21. (S)-Methylmalonic acid semialdehyde => Propionyl-CoA; enzyme: Methylmalonate-semialdehyde dehydrogenase [acylating], mitochondrial (ALDH6A1)
22. 2-Hydroxybutyric acid + NAD <=> 2-Ketobutyric acid + NADH + Hydrogen Ion; enzyme:  L-lactate dehydrogenase A-like 6B (LDHAL6B)
23. 2-Ketobutyric acid + Coenzyme A + NAD => Propionyl-CoA + NADH; enzyme: branched-chain alpha-keto dehydrogenase complex (DBT, DLD, BCKDHB, BCKDHA)
24. 3-Hydroxypropionyl-CoA <=> Acrylyl-CoA + Water; enzyme: Enoyl-CoA hydratase, mitochondrial (ECHS1)
25. Acrylyl-CoA + electron-transfer flavoprotein <=> Propionyl-CoA + Reduced electron-transfer flavoprotein; enzyme: Medium-chain specific acyl-CoA dehydrogenase, mitochondrial (ACADM)
26. 3-Hydroxypropionyl-CoA + Water <=> Hydroxypropionic acid + Coenzyme A; enzyme: 3-hydroxyisobutyryl-CoA hydrolase, mitochondrial (HIBCH)

## Proteins
Methylmalonyl-CoA epimerase, mitochondrial (MCEE, Q96PE7); Methylmalonyl-CoA mutase, mitochondrial (MMUT, P22033); Malonyl-CoA decarboxylase, mitochondrial (MLYCD, O95822); Acetyl-CoA carboxylase 1 (ACACA, Q13085); Acetyl-CoA acetyltransferase, mitochondrial (ACAT1, P24752); Methylmalonate-semialdehyde dehydrogenase [acylating], mitochondrial (ALDH6A1, Q02252); 4-aminobutyrate aminotransferase, mitochondrial (ABAT, P80404); Enoyl-CoA hydratase, mitochondrial (ECHS1, P30084); 3-hydroxyisobutyryl-CoA hydrolase, mitochondrial (HIBCH, Q6NVY1); Medium-chain specific acyl-CoA dehydrogenase, mitochondrial (ACADM, P11310); Acetyl-coenzyme A synthetase 2-like, mitochondrial (ACSS1, Q9NUB1); Acyl-CoA synthetase short-chain family member 3, mitochondrial (ACSS3, Q9H6R3); Propionyl-CoA carboxylase alpha chain, mitochondrial (PCCA, P05165); Propionyl-CoA carboxylase beta chain, mitochondrial (PCCB, P05166); L-lactate dehydrogenase A-like 6B (LDHAL6B, Q9BYZ2)

## Genes in the diagram
BCKDHA

## Compounds and other labels in the diagram
(S)-Methylmalonic acid semialdehyde; 2-Hydroxybutyric acid; 2-Ketobutyric acid; 3-Hydroxypropionyl-CoA; Acetoacetyl-CoA; Acetyl-CoA; Acrylyl-CoA; Adenosine diphosphate; Adenosine monophosphate; Adenosine triphosphate; Adenosylcobalamin; Biotin; Carbon dioxide; Citric acid; Coenzyme A; electron-transfer flavoprotein; FAD; Hydrogen; Hydrogen carbonate; Hydrogen Ion; Hydroxypropionic acid; L-Glutamic acid; L-Valine; Malonic semialdehyde; Malonyl-CoA; Malonyl-CoA semialdehyde; Manganese; Methylmalonic acid; NAD; NADH; Oxoglutaric acid; Pantetheine; Phosphoric acid; Propinol adenylate; Propionic acid; Propionyl-CoA; Pyridoxal 5'-phosphate; Pyrophosphate; Pyruvate; R-Methylmalonyl-CoA; Reduced electron-transfer flavoprotein; S-Methylmalonyl-CoA; Succinyl-CoA; Thiamine pyrophosphate; Water; β-Alanine

## References
PMID 43301, PMID 16752391, PMID 11481338, PMID 15815621, PMID 1980486, PMID 1670635, PMID 2567699, PMID 10417274, PMID 10455107, PMID 9869665, PMID 7732023, PMID 12810950, PMID 15333468, PMID 1979337, PMID 1684944